Pathway: Terpenoid backbone biosynthesis - Desulfovibrio piger
KEGG pathway dpg00900
Organism: Desulfovibrio piger (Prokaryotes > Bacteria > Thermodesulfobacteriota > Desulfovibrio)
Genes are placed on KEGG's reference pathway by orthology. The organism may not use every step.
Only part of this genome's gene assignments is listed here.
Class: Metabolism > Metabolism of terpenoids and polyketides

[C10-C20 isoprenoid biosynthesis, bacteria (module M00364, partly present)]
Step 1: Dimethylallyl diphosphate + Isopentenyl diphosphate => Geranyl diphosphate. Dimethylallyl diphosphate + Isopentenyl diphosphate <=> Diphosphate + Geranyl diphosphate (R01658, EC 2.5.1.1). Catalysed by geranylgeranyl diphosphate synthase, type II: DESPIGER_0523.
Step 2: Geranyl diphosphate + Isopentenyl diphosphate => trans,trans-Farnesyl diphosphate. Geranyl diphosphate + Isopentenyl diphosphate <=> Diphosphate + trans,trans-Farnesyl diphosphate (R02003, EC 2.5.1.10). Catalysed by geranylgeranyl diphosphate synthase, type II: DESPIGER_0523.
Step 3: trans,trans-Farnesyl diphosphate + Isopentenyl diphosphate => Geranylgeranyl diphosphate. trans,trans-Farnesyl diphosphate + Isopentenyl diphosphate <=> Diphosphate + Geranylgeranyl diphosphate (R02061, EC 2.5.1.29). Catalysed by geranylgeranyl diphosphate synthase, type II: DESPIGER_0523.

[Further reactions]
* trans-Anhydromevalonate 5-phosphate => Isopentenyl phosphate. trans-Anhydromevalonate 5-phosphate <=> Isopentenyl phosphate + CO2 (R12895, EC 4.1.1.126). Catalysed by flavin prenyltransferase: DESPIGER_0993, DESPIGER_1186.
* trans,trans-Farnesyl diphosphate => di-trans,poly-cis-Undecaprenyl diphosphate. trans,trans-Farnesyl diphosphate + 8 Isopentenyl diphosphate <=> di-trans,poly-cis-Undecaprenyl diphosphate + 8 Diphosphate (R06447, EC 2.5.1.31). Catalysed by undecaprenyl diphosphate synthase: DESPIGER_2229.
* trans,trans-Farnesyl diphosphate => all-trans-Octaprenyl diphosphate. trans,trans-Farnesyl diphosphate + 5 Isopentenyl diphosphate <=> all-trans-Octaprenyl diphosphate + 5 Diphosphate (R09248, EC 2.5.1.90). Catalysed by octaprenyl-diphosphate synthase: DESPIGER_1541.
